# SNARE interactions in vesicular transport - Strongylocentrotus purpuratus (purple sea urchin)
KEGG pathway spu04130
Organism: Strongylocentrotus purpuratus (purple sea urchin) (Eukaryotes > Animals > other Deuterostomes > Echinoderms)
The steps and any description are KEGG's general ones. This genome's genes are matched to them by orthology.
Class: Genetic Information Processing > Folding, sorting and degradation

## Interactions and regulation (reference wiring, genes placed by orthology)
VAMP/115924543 [VAMP2] activates 373476 [STX1A].
588920 [VAMP4] activates 373476 [STX1A].
588920 [VAMP4] activates the complex of stx16 + 574734 [STX6]/755205 [STX6] + vti1b/592006 [VTI1]/592608 [VTI1].
115918632 [YKT6]/574566 [YKT6] activates the complex of vti1b/592006 [VTI1]/592608 [VTI1] + stx8 + 588497 [STX7].
115926644 [BET1]/578150 [BET1]/755890 [BET1] activates the complex of sec22b + gosr2 + stx5.
sec22b activates the complex of 115918630 [SEC20]/580110 [SEC20] + use1 + stx18.

## Genes
373476: syntaxin [K04560]
588497: syntaxin-7 [K08488]
stx16 (100889332): syntaxin-16 [K08489]
stx5 (579153): syntaxin-5 [K08490]
stx17 (575615): syntaxin-17 [K08491]
stx18 (576851): syntaxin-18 [K08492]
vti1b (587367): vesicle transport through interaction with t-SNAREs homolog 1B [K08493]
592006: vesicle transport through interaction with t-SNAREs homolog 1A isoform X2 [K08493]
592608: vesicle transport through interaction with t-SNAREs homolog 1A isoform X1 [K08493]
gosr1 (593134): Golgi SNAP receptor complex member 1 isoform X1 [K08495]
gosr2 (590147): Golgi SNAP receptor complex member 2 [K08496]
115918630: vesicle transport protein SEC20-like [K08497]
580110: vesicle transport protein SEC20 [K08497]
574734: syntaxin-6 [K08498]
755205: syntaxin-6 [K08498]
stx8 (594724): syntaxin-8 [K08501]
115926644: BET1 homolog [K08504]
578150: BET1-like protein [K08504]
755890: BET1 homolog [K08504]
use1 (582558): vesicle transport protein USE1 [K08507]
115924543: vesicle-associated membrane protein 2-like isoform X1 [K13504]
VAMP (373491): vesicle-associated membrane protein isoform 1 [K13504]
105440368: vesicle-associated membrane protein 8-like [K08512]
588920: vesicle-associated membrane protein 4 isoform X1 [K08513]
115918490: vesicle-associated membrane protein 7-like isoform X1 [K08515]
584983: vesicle-associated membrane protein 7 [K08515]
591136: vesicle-associated membrane protein 7 isoform X1 [K08515]
115918632: synaptobrevin homolog YKT6-like [K08516]
574566: synaptobrevin homolog YKT6 [K08516]
sec22b (590766): vesicle-trafficking protein SEC22b [K08517]
